L-valine biosynthesis in Erwinia psidii

Class: Amino-acid biosynthesis. Proteins placed by automatic annotation (unreviewed entries).

Sub-pathway: L-valine from pyruvate
Step 1 of 4: acetolactate synthase (EC 2.2.1.6). Genes: EB241_18420 (A0A3N6RWT5), EB241_04190 (A0A3N6SI55), ilvN (EB241_04185, A0A3N6TWI5)
  2 pyruvate + H(+) = (2S)-2-acetolactate + CO2 [RHEA:25249]
Step 2 of 4: ketol-acid reductoisomerase (NADP(+)) (EC 1.1.1.86); ketol-acid reductoisomerase [NAD(P)(+)] (EC 1.1.1.383). Genes: ilvC (EB241_18450, A0A3N6RUV1)
  (2R)-2,3-dihydroxy-3-methylbutanoate + NADP(+) = (2S)-2-acetolactate + NADPH + H(+) [RHEA:22068]
  (2R,3R)-2,3-dihydroxy-3-methylpentanoate + NADP(+) = (S)-2-ethyl-2-hydroxy-3-oxobutanoate + NADPH + H(+) [RHEA:13493]
Step 3 of 4: dihydroxy-acid dehydratase (EC 4.2.1.9). Genes: ilvD (EB241_18435, A0A3N6SDR0)
  (2R)-2,3-dihydroxy-3-methylbutanoate = 3-methyl-2-oxobutanoate + H2O [RHEA:24809]
  (2R,3R)-2,3-dihydroxy-3-methylpentanoate = (S)-3-methyl-2-oxopentanoate + H2O [RHEA:27694]
Step 4 of 4: branched-chain-amino-acid transaminase (EC 2.6.1.42). Genes: ilvE (EB241_18430, A0A3N6S6R3)
  L-valine + 2-oxoglutarate = 3-methyl-2-oxobutanoate + L-glutamate [RHEA:24813]
  L-isoleucine + 2-oxoglutarate = (S)-3-methyl-2-oxopentanoate + L-glutamate [RHEA:24801]
  L-leucine + 2-oxoglutarate = 4-methyl-2-oxopentanoate + L-glutamate [RHEA:18321]
